EMBL GEMs Streptomyces hokutonensis R1 NS 10: Other Amino Acid Metabolism
Organism: Streptomyces hokutonensis R1 NS 10
3 reactions and 6 genes.
The model file names no subsystems; reactions are grouped by the subsystem or pathway that their identifiers have in BiGG, VMH, KEGG or MetaCyc, so a group may be only a fragment of its pathway.

reaction | equation | compartment | EC | gene rule | PMID
Amidase | H2O + Acetamide -> Acetate + Ammonium | cytosol | 3.5.1.4 | WP_019068368.1 | -
Choline dehydrogenase | Choline + NAD+ -> Betaine aldehyde + H+ + NADH | cytosol | 1.1.1.1 | WP_019069295.1 or WP_019070888.1 or WP_026179353.1 | -
D amino acid oxidase | D-Alanine + H2O + O2 -> Hydrogen peroxide + Ammonium + Pyruvate | cytosol | 1.4.3.3 | WP_019073010.1 or WP_026178715.1 | -